Pathway: Peptidoglycan biosynthesis - Prochlorococcus marinus MIT 9303
KEGG pathway pmf00550
Organism: Prochlorococcus marinus MIT 9303 (Prokaryotes > Bacteria > Cyanobacteriota > Prochlorococcus)
Derived from the reference map by orthology, which does not show that the pathway is active here.
Class: Metabolism > Glycan biosynthesis and metabolism

Peptidoglycan is a macromolecule made of long aminosugar strands cross-linked by short peptides. It forms the cell wall in bacteria surrounding the cytoplasmic membrane. The glycan strands are typically comprised of repeating N-acetylglucosamine (GlcNAc) and N-acetylmuramic acid (MurNAc) disaccharides. Each MurNAc is linked to a peptide of three to five amino acid residues. Disaccharide subunits are first assembled on the cytoplasmic side of the bacterial membrane on a polyisoprenoid anchor (lipid I and II). Polymerization of disaccharide subunits by transglycosylases and cross-linking of glycan strands by transpeptidases occur on the other side of the membrane. Bacterial cell wall biosynthesis inhibitors form a major class of antibiotics.

[Reactions]
UDP-N-acetyl-alpha-D-glucosamine => UDP-N-acetyl-3-(1-carboxyvinyl)-D-glucosamine. Phosphoenolpyruvate + UDP-N-acetyl-alpha-D-glucosamine <=> UDP-N-acetyl-3-(1-carboxyvinyl)-D-glucosamine + Orthophosphate (R00660, EC 2.5.1.7). Catalysed by UDP-N-acetylglucosamine 1-carboxyvinyltransferase: P9303_19831.
UDP-N-acetyl-3-(1-carboxyvinyl)-D-glucosamine => UDP-N-acetylmuramate. UDP-N-acetylmuramate + NAD+ <=> UDP-N-acetyl-3-(1-carboxyvinyl)-D-glucosamine + NADH + H+ (R03191, EC 1.3.1.98). Catalysed by UDP-N-acetylmuramate dehydrogenase: murB (P9303_00251).
UDP-N-acetylmuramate => UDP-N-acetylmuramoyl-L-alanine. ATP + UDP-N-acetylmuramate + L-Alanine <=> ADP + Orthophosphate + UDP-N-acetylmuramoyl-L-alanine (R03193, EC 6.3.2.8). Catalysed by UDP-N-acetylmuramate--alanine ligase: murC (P9303_00261).
UDP-N-acetylmuramoyl-L-alanine => UDP-N-acetylmuramoyl-L-alanyl-D-glutamate. ATP + UDP-N-acetylmuramoyl-L-alanine + D-Glutamate <=> ADP + Orthophosphate + UDP-N-acetylmuramoyl-L-alanyl-D-glutamate (R02783, EC 6.3.2.9). Catalysed by UDP-N-acetylmuramoylalanine--D-glutamate ligase: murD (P9303_05211).
UDP-N-acetylmuramoyl-L-alanyl-gamma-D-glutamyl-L-lysine + D-Alanyl-D-alanine => UDPMurNAc(oyl-L-Ala-D-gamma-Glu-L-Lys-D-Ala-D-Ala). ATP + UDP-N-acetylmuramoyl-L-alanyl-gamma-D-glutamyl-L-lysine + D-Alanyl-D-alanine <=> ADP + Orthophosphate + UDPMurNAc(oyl-L-Ala-D-gamma-Glu-L-Lys-D-Ala-D-Ala) (R04573, EC 6.3.2.10). Catalysed by UDP-N-acetylmuramoyl-tripeptide--D-alanyl-D-alanine ligase: murF (P9303_18861).
UDPMurNAc(oyl-L-Ala-D-gamma-Glu-L-Lys-D-Ala-D-Ala) + di-trans,poly-cis-Undecaprenyl phosphate => MurAc(oyl-L-Ala-D-gamma-Glu-L-Lys-D-Ala-D-Ala)-diphospho-undecaprenol. UDPMurNAc(oyl-L-Ala-D-gamma-Glu-L-Lys-D-Ala-D-Ala) + di-trans,poly-cis-Undecaprenyl phosphate <=> UMP + MurAc(oyl-L-Ala-D-gamma-Glu-L-Lys-D-Ala-D-Ala)-diphospho-undecaprenol (R05629, EC 2.7.8.13). Catalysed by phospho-N-acetylmuramoyl-pentapeptide-transferase: mraY (P9303_30121).
MurAc(oyl-L-Ala-D-gamma-Glu-L-Lys-D-Ala-D-Ala)-diphospho-undecaprenol => Undecaprenyl-diphospho-N-acetylmuramoyl-(N-acetylglucosamine)-L-alanyl-gamma-D-glutamyl-L-lysyl-D-alanyl-D-alanine. MurAc(oyl-L-Ala-D-gamma-Glu-L-Lys-D-Ala-D-Ala)-diphospho-undecaprenol + UDP-N-acetyl-alpha-D-glucosamine <=> Undecaprenyl-diphospho-N-acetylmuramoyl-(N-acetylglucosamine)-L-alanyl-gamma-D-glutamyl-L-lysyl-D-alanyl-D-alanine + UDP (R05662, EC 2.4.1.227). Catalysed by UDP-N-acetylglucosamine--N-acetylmuramyl-(pentapeptide) pyrophosphoryl-undecaprenol N-acetylglucosamine transferase: murG (P9303_27911).
UDP-N-acetylmuramoyl-L-alanyl-D-glutamate => UDP-N-acetylmuramoyl-L-alanyl-gamma-D-glutamyl-meso-2,6-diaminopimelate. ATP + UDP-N-acetylmuramoyl-L-alanyl-D-glutamate + meso-2,6-Diaminoheptanedioate <=> ADP + Orthophosphate + UDP-N-acetylmuramoyl-L-alanyl-gamma-D-glutamyl-meso-2,6-diaminopimelate (R02788, EC 6.3.2.13). Catalysed by UDP-N-acetylmuramoyl-L-alanyl-D-glutamate--2,6-diaminopimelate ligase: murE (P9303_21131).
UDP-N-acetylmuramoyl-L-alanyl-gamma-D-glutamyl-meso-2,6-diaminopimelate + D-Alanyl-D-alanine => UDP-N-acetylmuramoyl-L-alanyl-D-glutamyl-6-carboxy-L-lysyl-D-alanyl-D-alanine. ATP + UDP-N-acetylmuramoyl-L-alanyl-gamma-D-glutamyl-meso-2,6-diaminopimelate + D-Alanyl-D-alanine <=> ADP + Orthophosphate + UDP-N-acetylmuramoyl-L-alanyl-D-glutamyl-6-carboxy-L-lysyl-D-alanyl-D-alanine (R04617, EC 6.3.2.10). Catalysed by UDP-N-acetylmuramoyl-tripeptide--D-alanyl-D-alanine ligase: murF.
UDP-N-acetylmuramoyl-L-alanyl-D-glutamyl-6-carboxy-L-lysyl-D-alanyl-D-alanine + di-trans,poly-cis-Undecaprenyl phosphate => Undecaprenyl-diphospho-N-acetylmuramoyl-L-alanyl-D-glutamyl-meso-2,6-diaminopimeloyl-D-alanyl-D-alanine. UDP-N-acetylmuramoyl-L-alanyl-D-glutamyl-6-carboxy-L-lysyl-D-alanyl-D-alanine + di-trans,poly-cis-Undecaprenyl phosphate <=> UMP + Undecaprenyl-diphospho-N-acetylmuramoyl-L-alanyl-D-glutamyl-meso-2,6-diaminopimeloyl-D-alanyl-D-alanine (R05630, EC 2.7.8.13). Catalysed by phospho-N-acetylmuramoyl-pentapeptide-transferase: mraY.
Undecaprenyl-diphospho-N-acetylmuramoyl-L-alanyl-D-glutamyl-meso-2,6-diaminopimeloyl-D-alanyl-D-alanine => Undecaprenyl-diphospho-N-acetylmuramoyl-(N-acetylglucosamine)-L-alanyl-D-glutamyl-meso-2,6-diaminopimeloyl-D-alanyl-D-alanine. Undecaprenyl-diphospho-N-acetylmuramoyl-L-alanyl-D-glutamyl-meso-2,6-diaminopimeloyl-D-alanyl-D-alanine + UDP-N-acetyl-alpha-D-glucosamine <=> Undecaprenyl-diphospho-N-acetylmuramoyl-(N-acetylglucosamine)-L-alanyl-D-glutamyl-meso-2,6-diaminopimeloyl-D-alanyl-D-alanine + UDP (R05032, EC 2.4.1.227). Catalysed by UDP-N-acetylglucosamine--N-acetylmuramyl-(pentapeptide) pyrophosphoryl-undecaprenol N-acetylglucosamine transferase: murG.
UDP-N-acetyl-3-(1-carboxyvinyl)-D-glucosamine => UDP-N-acetylmuramate. UDP-N-acetylmuramate + NADP+ <=> UDP-N-acetyl-3-(1-carboxyvinyl)-D-glucosamine + NADPH + H+ (R03192, EC 1.3.1.98). Catalysed by UDP-N-acetylmuramate dehydrogenase: murB.
D-Alanine <=> D-Alanyl-D-alanine. ATP + 2 D-Alanine <=> ADP + Orthophosphate + D-Alanyl-D-alanine (R01150, EC 6.3.2.4). Catalysed by D-alanine-D-alanine ligase: ddlA (P9303_19931).
trans,trans-Farnesyl diphosphate => di-trans,poly-cis-Undecaprenyl diphosphate. trans,trans-Farnesyl diphosphate + 8 Isopentenyl diphosphate <=> di-trans,poly-cis-Undecaprenyl diphosphate + 8 Diphosphate (R06447, EC 2.5.1.31). Catalysed by undecaprenyl diphosphate synthase: uppS (P9303_09951).
di-trans,poly-cis-Undecaprenyl diphosphate => di-trans,poly-cis-Undecaprenyl phosphate. di-trans,poly-cis-Undecaprenyl diphosphate + H2O <=> di-trans,poly-cis-Undecaprenyl phosphate + Orthophosphate (R05627, EC 3.6.1.27). Catalysed by undecaprenyl-diphosphatase: bacA (P9303_02211).

[Other genes on the map]
mrcB (P9303_20671): putative penicillin binding protein [K05366; EC 2.4.99.28, 3.4.16.4]
P9303_04731: Cell division protein FtsW [K03588; EC 2.4.99.28]
P9303_22691: Bacterial cell division membrane protein [K05837; EC 2.4.99.28]
P9303_00491: Putative penicillin-binding protein [K05515; EC 3.4.16.4]
P9303_07561: putative peptidoglycan synthetase (pbp transpeptidase domain) [K03587; EC 3.4.16.4]
dacB (P9303_14981): putative D-Ala-D-Ala carboxypeptidase 3 (S13) family protein [K07259; EC 3.4.16.4, 3.4.21.-]
vanY (P9303_16751): putative carboxypeptidase [K07260; EC 3.4.17.14]

[Compounds on the reference map, across all species]
UDP-N-acetyl-alpha-D-glucosamine; D-Alanine; trans,trans-Farnesyl diphosphate; UDP-N-acetylmuramoyl-L-alanyl-D-glutamate; D-Alanyl-D-alanine; UDP-N-acetylmuramate; UDP-N-acetylmuramoyl-L-alanine; di-trans,poly-cis-Undecaprenyl diphosphate; UDP-N-acetyl-3-(1-carboxyvinyl)-D-glucosamine; UDPMurNAc(oyl-L-Ala-D-gamma-Glu-L-Lys-D-Ala-D-Ala); MurAc(oyl-L-Ala-D-gamma-Glu-L-Lys-D-Ala-D-Ala)-diphospho-undecaprenol; UDP-N-acetylmuramoyl-L-alanyl-gamma-D-glutamyl-meso-2,6-diaminopimelate; UDP-N-acetylmuramoyl-L-alanyl-D-glutamyl-6-carboxy-L-lysyl-D-alanyl-D-alanine; UDP-N-acetylmuramoyl-L-alanyl-gamma-D-glutamyl-L-lysine; Undecaprenyl-diphospho-N-acetylmuramoyl-(N-acetylglucosamine)-L-alanyl-gamma-D-glutamyl-L-lysyl-D-alanyl-D-alanine; Undecaprenyl-diphospho-N-acetylmuramoyl-(N-acetylglucosamine)-L-alanyl-D-isoglutaminyl-L-lysyl-D-alanyl-D-alanine; Undecaprenyl-diphospho-N-acetylmuramoyl-(N-acetylglucosamine)-L-alanyl-D-isoglutaminyl-L-lysyl-(glycyl)5-D-alanyl-D-alanine; Crosslinked peptidoglycan; Undecaprenyl-diphospho-N-acetylmuramoyl-L-alanyl-D-glutamyl-meso-2,6-diaminopimeloyl-D-alanyl-D-alanine; Undecaprenyl-diphospho-N-acetylmuramoyl-(N-acetylglucosamine)-L-alanyl-D-glutamyl-meso-2,6-diaminopimeloyl-D-alanyl-D-alanine; Undecaprenyl-diphospho-N-acetylmuramoyl-(N-acetylglucosamine)-L-alanyl-D-isoglutaminyl-L-lysyl-(glycyl)-D-alanyl-D-alanine; Undecaprenyl-diphospho-N-acetylmuramoyl-(N-acetylglucosamine)-L-alanyl-D-isoglutaminyl-L-lysyl-(glycyl)3-D-alanyl-D-alanine; Undecaprenyl-diphospho-N-acetylmuramoyl-(N-acetylglucosamine)-L-alanyl-gamma-D-glutamyl-L-lysyl-(L-alanyl-L-alanyl)-D-alanyl-D-alanine; Undecaprenyl-diphospho-N-acetylmuramoyl-(N-acetylglucosamine)-L-alanyl-gamma-D-glutamyl-L-lysyl-(L-alanyl)-D-alanyl-D-alanine; di-trans,poly-cis-Undecaprenyl phosphate; di-trans,poly-cis-Undecaprenol; UDP-N-acetyl-alpha-D-muramoyl-L-alanyl-L-glutamate

[Related pathways]
D-Amino acid metabolism; Amino sugar and nucleotide sugar metabolism; Terpenoid backbone biosynthesis
